Oxidative phosphorylation - Adelges cooleyi (spruce gall adelgid)
KEGG pathway acoo00190
Organism: Adelges cooleyi (spruce gall adelgid) (Eukaryotes > Animals > Insects > other Insecta)
Projected from a reference pathway through KEGG orthologs, so not all of it need apply to this organism.
Class: Metabolism > Energy metabolism

Reactions
Succinate + Quinone => Fumarate + Hydroquinone. Quinone + Succinate <=> Hydroquinone + Fumarate (R02164, EC 1.3.5.1). Catalysed by succinate dehydrogenase (ubiquinone) flavoprotein subunit: SdhA (126841699); succinate dehydrogenase (ubiquinone) iron-sulfur subunit: 126833658; succinate dehydrogenase (ubiquinone) cytochrome b560 subunit: 126839244; succinate dehydrogenase (ubiquinone) membrane anchor subunit: SdhD (126835522).
Ubiquinone + NADH + H+ => Ubiquinol + NAD+. Ubiquinone + NADH + H+ + 4 H+ <=> Ubiquinol + NAD+ + 4 H+ (R11945, EC 7.1.1.2). Catalysed by NADH dehydrogenase (ubiquinone) Fe-S protein 1: ND-75 (126842809); NADH dehydrogenase (ubiquinone) Fe-S protein 2: ND-49 (126838779); NADH dehydrogenase (ubiquinone) Fe-S protein 3: ND-30 (126832891); NADH dehydrogenase (ubiquinone) Fe-S protein 7: 126840440; NADH dehydrogenase (ubiquinone) Fe-S protein 8: ND-23 (126841790); NADH dehydrogenase (ubiquinone) flavoprotein 1: 126835149, 126840453; NADH dehydrogenase (ubiquinone) flavoprotein 2: ND-24 (126839094).
Ubiquinone + Succinate <=> Ubiquinol + Fumarate (R13223, EC 1.3.5.1). Catalysed by succinate dehydrogenase (ubiquinone) flavoprotein subunit: SdhA; succinate dehydrogenase (ubiquinone) iron-sulfur subunit: 126833658.

Other genes on the map
RFeSP (126833740): cytochrome b-c1 complex subunit Rieske, mitochondrial [K00411; EC 7.1.1.8]
UQCR-C2 (126834873): cytochrome b-c1 complex subunit 2, mitochondrial [K00415]
UQCR-14 (126838403): ubiquinol-cytochrome c reductase subunit 7 [K00417]
UQCR-Q (126834321): ubiquinol-cytochrome c reductase subunit 8 [K00418]
Nurf-38 (126847352): inorganic pyrophosphatase isoform X1 [K01507; EC 3.6.1.1]
ATPsynB (126833953): F-type H+-transporting ATPase subunit b [K02127]
ATPsynC (126841129): F-type H+-transporting ATPase subunit c [K02128]
ATPsynF (126834326): F-type H+-transporting ATPase subunit f [K02130]
blw (126835025): F-type H+-transporting ATPase subunit alpha [K02132]
ATPsynbeta (126847005): ATP synthase subunit beta, mitochondrial [K02133; EC 7.1.2.2]
ATPsyndelta (126834118): F-type H+-transporting ATPase subunit delta [K02134]
126834900: F-type H+-transporting ATPase subunit epsilon [K02135]
126846767: ATP synthase subunit gamma, mitochondrial-like [K02136]
ATPsynO (126838169): F-type H+-transporting ATPase subunit O [K02137]
126841786: F-type H+-transporting ATPase subunit d [K02138]
126834404: F-type H+-transporting ATPase subunit g [K02140]
126835082: V-type proton ATPase subunit H-like [K02144]
126835369: V-type proton ATPase subunit H-like isoform X1 [K02144]
126837446: V-type proton ATPase subunit H-like [K02144]
126841560: V-type proton ATPase subunit H-like isoform X1 [K02144]
126842259: V-type proton ATPase subunit H-like [K02144]
VhaAC39-1 (126846452): V-type proton ATPase subunit d [K02146]
Vha55 (126839188): V-type proton ATPase subunit B [K02147]
Vha44 (126840265): V-type H+-transporting ATPase subunit C [K02148]
126846906: V-type H+-transporting ATPase subunit D [K02149]
126843017: uncharacterized protein LOC126843017 [K02150]
126845471: V-type proton ATPase subunit E-like [K02150]
Vha14-1 (126841152): V-type H+-transporting ATPase subunit F [K02151]
Vha13 (126836657): V-type H+-transporting ATPase subunit G [K02152]
VhaM9.7-a (126833213): V-type H+-transporting ATPase subunit e [K02153]
126832898: V-type proton ATPase 116 kDa subunit a 1-like isoform X1 [K02154]
Vha100-1 (126834001): V-type proton ATPase 116 kDa subunit a 1 isoform X1 [K02154]
126837875: V-type proton ATPase 116 kDa subunit a 1-like [K02154]
126838123: V-type proton ATPase 16 kDa proteolipid subunit c [K02155]
126836568: protoheme IX farnesyltransferase, mitochondrial-like [K02257; EC 2.5.1.141]
126840196: protoheme IX farnesyltransferase, mitochondrial-like [K02257; EC 2.5.1.141]
Cox11 (126835554): cytochrome c oxidase assembly protein subunit 11 [K02258]
Cox17 (126845575): cytochrome c oxidase assembly protein subunit 17 [K02260]
126833789: cytochrome c oxidase subunit 4 [K02263]
COX5A (126835493): cytochrome c oxidase subunit 5a [K02264]
126833287: cytochrome c oxidase subunit 5b [K02265]
126842633: cytochrome c oxidase subunit 6a [K02266]
VhaPPA1-1 (126839031): V-type proton ATPase 21 kDa proteolipid subunit c'' [K03661]
VhaAC45 (126842804): V-type proton ATPase subunit S1 [K03662]
ND-18 (126834755): NADH dehydrogenase (ubiquinone) Fe-S protein 4 [K03937]
ND-15 (126835559): NADH dehydrogenase (ubiquinone) Fe-S protein 5 [K03938]
ND-13A (126832948): NADH dehydrogenase (ubiquinone) Fe-S protein 6 [K03939]
ND-MWFE (126840703): NADH dehydrogenase (ubiquinone) 1 alpha subcomplex subunit 1 [K03945]
ND-B8 (126847321): NADH dehydrogenase (ubiquinone) 1 alpha subcomplex subunit 2 [K03946]
ND-MLRQ (126840435): NADH dehydrogenase (ubiquinone) 1 alpha subcomplex subunit 4 [K03948]
ND-13B (126836136): NADH dehydrogenase (ubiquinone) 1 alpha subcomplex subunit 5 [K03949]
ND-B14 (126838372): NADH dehydrogenase (ubiquinone) 1 alpha subcomplex subunit 6 [K03950]
126848007: NADH dehydrogenase [ubiquinone] 1 alpha subcomplex subunit 7-like [K03951]
ND-19 (126840249): NADH dehydrogenase (ubiquinone) 1 alpha subcomplex subunit 8 [K03952]
ND-39 (126841724): NADH dehydrogenase (ubiquinone) 1 alpha subcomplex subunit 9 [K03953]
ND-42 (126842828): NADH dehydrogenase (ubiquinone) 1 alpha subcomplex subunit 10 [K03954]
ND-ACP (126843834): NADH dehydrogenase (ubiquinone) 1 alpha/beta subcomplex 1, acyl-carrier protein [K03955]
ND-B14.7 (126846497): NADH dehydrogenase (ubiquinone) 1 alpha subcomplex subunit 11 [K03956]
126839009: NADH dehydrogenase (ubiquinone) 1 beta subcomplex subunit 2 [K03958]
ND-B12 (126836028): NADH dehydrogenase (ubiquinone) 1 beta subcomplex subunit 3 [K03959]
ND-B15 (126840376): NADH dehydrogenase (ubiquinone) 1 beta subcomplex subunit 4 [K03960]
ND-SGDH (126847103): NADH dehydrogenase (ubiquinone) 1 beta subcomplex subunit 5 [K03961]
ND-B17 (126836199): NADH dehydrogenase (ubiquinone) 1 beta subcomplex subunit 6 [K03962]
ND-B18 (126842892): NADH dehydrogenase (ubiquinone) 1 beta subcomplex subunit 7 [K03963]
ND-ASHI (126835355): NADH dehydrogenase (ubiquinone) 1 beta subcomplex subunit 8 [K03964]
ND-B22 (126842018): NADH dehydrogenase (ubiquinone) 1 beta subcomplex subunit 9 [K03965]
ND-PDSW (126836144): NADH dehydrogenase (ubiquinone) 1 beta subcomplex subunit 10 [K03966]
ND-B14.5B (126840575): NADH dehydrogenase (ubiquinone) 1 subunit C2 [K03968]
126841700: cytochrome c [K08738]
NP15.6 (126838999): NADH dehydrogenase (ubiquinone) 1 beta subcomplex subunit 11 [K11351]
ND-B17.2 (126833453): NADH dehydrogenase (ubiquinone) 1 alpha subcomplex subunit 12 [K11352]
ND-B16.6 (126835357): NADH dehydrogenase (ubiquinone) 1 alpha subcomplex subunit 13 [K11353]

Modules complete in this genome
NADH dehydrogenase (ubiquinone) Fe-S protein/flavoprotein complex, mitochondria (M00143)
Succinate dehydrogenase (ubiquinone) (M00148)
